A KEGG organism pathway
Organism: Microbacterium neungamense (Prokaryotes > Bacteria > Actinomycetota > Microbacterium)
Derived from the reference map by orthology, which does not show that the pathway is active here.

[Genes]
JSY13_02455: UvrD-helicase domain-containing protein [K03657; EC 5.6.2.4]
JSY13_03720: UvrD-helicase domain-containing protein [K03657; EC 5.6.2.4]
JSY13_03735: ATP-dependent helicase [K03657; EC 5.6.2.4]
JSY13_03285: exodeoxyribonuclease VII large subunit [K03601; EC 3.1.11.6]
JSY13_03280: exodeoxyribonuclease VII small subunit [K03602; EC 3.1.11.6]
JSY13_05855: single-stranded DNA-binding protein [K03111]
JSY13_12255: single-stranded DNA-binding protein [K03111]
dnaE (JSY13_07800): DNA polymerase III subunit alpha [K02337; EC 2.7.7.7]
dnaN (JSY13_00010): DNA polymerase III subunit beta [K02338; EC 2.7.7.7]
JSY13_09970: DNA polymerase III subunit gamma and tau [K02343; EC 2.7.7.7]
JSY13_07275: DNA polymerase III subunit delta [K02340; EC 2.7.7.7]
JSY13_09810: DNA polymerase III subunit delta' [K02341; EC 2.7.7.7]
JSY13_03325: 3'-5' exonuclease [K02342; EC 2.7.7.7]
JSY13_06950: 3'-5' exonuclease [K02342; EC 2.7.7.7]
ligA (JSY13_05755): NAD-dependent DNA ligase LigA [K01972; EC 6.5.1.2]
JSY13_05050: DNA adenine methylase [K06223; EC 2.1.1.72]

The pathway described above: Mismatch repair - Microbacterium neungamense
KEGG pathway mnf03430
Class: Genetic Information Processing > Replication and repair
